Organism: Anseongella ginsenosidimutans. Proteins placed by automatic annotation (unreviewed entries).

Sub-pathway: malonyl-CoA from acetyl-CoA
Step 1 of 1: biotin carboxylase (EC 6.3.4.14). Genes: EDD80_10626 (A0A4R3KQ74)
  N(6)-biotinyl-L-lysyl-[protein] + hydrogencarbonate + ATP = N(6)-carboxybiotinyl-L-lysyl-[protein] + ADP + phosphate + H(+) [RHEA:13501]
Step 1 of 1: acetyl-CoA carboxytransferase (EC 2.1.3.15). Genes: accA (EDD80_11381, A0A4R3KM84), accD (EDD80_104166, A0A4R3KSP2)
  N(6)-carboxybiotinyl-L-lysyl-[protein] + acetyl-CoA = N(6)-biotinyl-L-lysyl-[protein] + malonyl-CoA [RHEA:54728]

Not placed at a step:
Other members. Genes: EDD80_11272 (A0A4R3KN10)

Pathway: malonyl-CoA biosynthesis (lipid metabolism) in Anseongella ginsenosidimutans.
